Burkholderia glumae BGR1

Carbohydrate-active enzymes of this genome, by CAZy family (locus or protein name [GenBank protein]).
Taxonomy ID: 626418
Lineage: cellular organisms; Bacteria; Pseudomonadati; Pseudomonadota; Betaproteobacteria; Burkholderiales; Burkholderiaceae; Burkholderia; Burkholderia glumae
Glycoside Hydrolases (GH) in 58 proteins; GlycosylTransferases (GT) in 71 proteins; Carbohydrate Esterases (CE) in 7 proteins; Carbohydrate-Binding Modules (CBM) in 10 proteins

GH3
  bglu_1g09690 [ACR28149.1]
  bglu_2g19200 [ACR32245.1]
GH8
  bglu_2g21310 [ACR32438.1]
GH12
  bglu_2g11820 [ACR31570.1]
GH13
  bglu_2g15610 [ACR31913.1]
  bglu_2g15560 [ACR31908.1]
GH15
  bglu_1g26650 [ACR29739.1]
GH18
  bglu_2g05710 [ACR31014.1]
GH19
  bglu_1g15840 [ACR28725.1]
GH23
  bglu_1g33240 [ACR30386.1]
  bglu_2g21760 [ACR32479.1]
  bglu_1g07900 [ACR27975.1]
  bglu_2g06220 [ACR31058.1]
  bglu_3p0400 [ACR32816.1]
  bglu_4p0450 [ACR32926.1]
GH23+CBM50+CBM50
  bglu_1g11330 [ACR28302.1]
GH24
  bglu_1g12050 [ACR28369.1]
  bglu_1g21300 [ACR29236.1]
GH27+CBM35+CBM35
  bglu_2g20960 [ACR32404.1]
GH28
  bglu_1g15100 [ACR28657.1]
  bglu_2g07060 [ACR31128.1]
  bglu_2g07210 [ACR31141.1]
  bglu_2g18930 [ACR32219.1]
GH29+CBM32+CBM13
  bglu_2g05460 [ACR30989.1]
GH31
  bglu_2g04260 [ACR30884.1]
GH33
  bglu_2g15160 [ACR31872.1]
GH37
  bglu_2g18010 [ACR32133.1]
GH42
  bglu_2g04070 [ACR30865.1]
  bglu_1g17680 [ACR28900.1]
GH53
  bglu_2g04090 [ACR30867.1]
GH54+CBM42
  bglu_2g09640 [ACR31368.1]
GH55
  bglu_1g14790 [ACR28626.1]
GH64
  bglu_1g32560 [ACR30319.1]
GH73
  bglu_1g20260 [ACR29132.1]
  bglu_1g21180 [ACR29224.1]
  bglu_1g33090 [ACR30371.1]
GH77
  bglu_2g15600 [ACR31912.1]
GH102
  bglu_1g04450 [ACR27642.1]
GH103
  bglu_1g08890 [ACR28072.1]
GH108
  bglu_1g10710 [ACR28241.1]
  bglu_4p1010 [ACR32974.1]
  bglu_1g27070 [ACR29780.1]
GH127
  bglu_2g05390 [ACR30982.1]
GH166+CE21
  bglu_2g11700 [ACR31560.1]
  bglu_1g30020 [ACR30065.1]
GH176
  bglu_2g18120 [ACR32144.1]
GHnc
  bglu_1g00390 [ACR27244.1]
  bglu_2g07070 [ACR31129.1]
  bglu_2g05970 [ACR31038.1]
  bglu_1g02120 [ACR27413.1]
  bglu_1g13780 [ACR28527.1]
GHnc+GH13
  bglu_2g15550 [ACR31907.1]
GT1
  bglu_2g05660 [ACR31009.1]
  bglu_2g06760 [ACR31104.1]
GT2
  bglu_2g22160 [ACR32517.1]
  bglu_1g07300 [ACR27922.1]
  bglu_1g07390 [ACR27931.1]
  bglu_1g07460 [ACR27938.1]
  bglu_1g10850 [ACR28255.1]
  bglu_1g14090 [ACR28558.1]
  bglu_1g15050 [ACR28652.1]
  bglu_1g26500 [ACR29725.1]
  bglu_2g05680 [ACR31011.1]
  bglu_2g16480 [ACR31988.1]
  bglu_2g21290 [ACR32436.1]
  bglu_2g22600 [ACR32560.1]
  bglu_2p1020 [ACR32761.1]
  bglu_1g07380 [ACR27930.1]
  bglu_1g14990 (fragment) [ACR28646.1]
  bglu_2g22610 [ACR32561.1]
GT2+GT2
  bglu_1g07310 [ACR27923.1]
GT4
  bglu_1g01770 [ACR27378.1]
  bglu_1g26140 [ACR29690.1]
  bglu_1g09910 [ACR28166.1]
  bglu_1g06510 [ACR27844.1]
  bglu_1g06570 [ACR27850.1]
  bglu_1g06580 [ACR27851.1]
  bglu_1g07450 [ACR27937.1]
  bglu_1g13860 [ACR28535.1]
  bglu_1g15030 [ACR28650.1]
  bglu_1g30070 [ACR30070.1]
  bglu_2g11650 [ACR31555.1]
  bglu_2g16440 [ACR31984.1]
  bglu_2g16450 [ACR31985.1]
  bglu_1g07360 [ACR27928.1]
  bglu_1g14970 [ACR28644.1]
GT4+GT2+GT4
  bglu_1g06540 [ACR27847.1]
GT4+GT4
  bglu_2g08550 [ACR31269.1]
GT5
  bglu_1g16580 [ACR28798.1]
GT9
  bglu_1g29820 [ACR30045.1]
  bglu_1g07490 [ACR27941.1]
  bglu_1g14980 [ACR28645.1]
  bglu_1g22820 [ACR29378.1]
  bglu_1g26530 [ACR29728.1]
  bglu_1g15010 [ACR28648.1]
GT19
  bglu_1g12860 [ACR28443.1]
GT20
  bglu_1g27670 [ACR29833.1]
  bglu_1g09890 [ACR28164.1]
  bglu_2g17360 [ACR32077.1]
  bglu_2g18450 [ACR32171.1]
GT21
  bglu_1g10000 [ACR28175.1]
  bglu_2g03670 [ACR30826.1]
GT28
  bglu_1g04620 [ACR27659.1]
GT30
  bglu_1g07510 [ACR27943.1]
GT41
  bglu_1g01680 [ACR27369.1]
GT51
  bglu_1g05150 [ACR27711.1]
  bglu_1g13280 [ACR28480.1]
  bglu_2g12410 [ACR31623.1]
  bglu_2g22370 [ACR32537.1]
  bglu_1g02980 [ACR27499.1]
GT60
  bglu_2g01530 [ACR30641.1]
GT83
  bglu_1g14120 [ACR28561.1]
GT104
  bglu_1g09720 [ACR28152.1]
GT107+GT107
  bglu_1g06500 [ACR27843.1]
GT119
  bglu_1g04610 [ACR27658.1]
  bglu_1g33980 [ACR30460.1]
GT121
  bglu_1g26520 [ACR29727.1]
GTnc
  bglu_1g26510 [ACR29726.1]
  bglu_1g14900 [ACR28637.1]
  bglu_2g16470 [ACR31987.1]
  bglu_1g07350 [ACR27927.1]
  bglu_1g30220 [ACR30085.1]
CE4
  bglu_1g13120 [ACR28467.1]
CE8
  bglu_2g18920 [ACR32218.1]
CE9
  bglu_1g31520 [ACR30215.1]
CE11
  bglu_1g04690 [ACR27666.1]
  bglu_1g06660 [ACR27859.1]
CBM48+GH13
  bglu_2g07200 [ACR31140.1]
  bglu_2g15580 [ACR31910.1]
  bglu_2g15570 [ACR31909.1]
  bglu_2g15590 [ACR31911.1]
CBM50+GH24
  bglu_1g16320 [ACR28772.1]